# PLA2-ALPHA
Organism: Arabidopsis thaliana
Protein name: Phospholipase A2-alpha

Receptors in cell-cell communication lists:
- C2: listed by PlantPhoneDB; from STRING
- NPC4 (Non-specific phospholipase C4): listed by PlantPhoneDB; from STRING
- PIP2A: listed by PlantPhoneDB; from STRING
- PLC1 (Phosphoinositide phospholipase C 1): listed by PlantPhoneDB; from STRING
- PLDALPHA1 (Phospholipase D alpha 1): listed by PlantPhoneDB; from STRING
- PLDDELTA (Phospholipase D delta): listed by PlantPhoneDB; from STRING
- PLDEPSILON: listed by PlantPhoneDB; from STRING